A KEGG organism pathway
Organism: Hypericibacter adhaerens (Prokaryotes > Bacteria > Alphaproteobacteria > Hypericibacter)
The steps and any description are KEGG's general ones. This genome's genes are matched to them by orthology.

Reaction sequence 1:
1) 5-Phospho-alpha-D-ribose 1-diphosphate + L-Glutamine => 5-Phosphoribosylamine. 5-Phosphoribosylamine + Diphosphate + L-Glutamate <=> L-Glutamine + 5-Phospho-alpha-D-ribose 1-diphosphate + H2O (R01072, EC 2.4.2.14). Catalysed by amidophosphoribosyltransferase: purF (FRZ61_31040).
2) 5-Phosphoribosylamine => 5'-Phosphoribosylglycinamide. ATP + 5-Phosphoribosylamine + Glycine <=> ADP + Orthophosphate + 5'-Phosphoribosylglycinamide (R04144, EC 6.3.4.13). Catalysed by phosphoribosylamine---glycine ligase: purD (FRZ61_07420).
3) 5'-Phosphoribosylglycinamide => 5'-Phosphoribosyl-N-formylglycinamide. 10-Formyltetrahydrofolate + 5'-Phosphoribosylglycinamide <=> Tetrahydrofolate + 5'-Phosphoribosyl-N-formylglycinamide (R04325, EC 2.1.2.2). Catalysed by phosphoribosylglycinamide formyltransferase 1: purN (FRZ61_30740).
4) 5'-Phosphoribosyl-N-formylglycinamide => 2-(Formamido)-N1-(5'-phosphoribosyl)acetamidine. ATP + 5'-Phosphoribosyl-N-formylglycinamide + L-Glutamine + H2O <=> ADP + Orthophosphate + 2-(Formamido)-N1-(5'-phosphoribosyl)acetamidine + L-Glutamate (R04463, EC 6.3.5.3). Catalysed by phosphoribosylformylglycinamidine synthase subunit PurS: purS (FRZ61_36130); phosphoribosylformylglycinamidine synthase subunit PurQ / glutaminase: purQ (FRZ61_36140); phosphoribosylformylglycinamidine synthase subunit PurL: purL (FRZ61_36150).
5) 2-(Formamido)-N1-(5'-phosphoribosyl)acetamidine => Aminoimidazole ribotide. ATP + 2-(Formamido)-N1-(5'-phosphoribosyl)acetamidine <=> ADP + Orthophosphate + Aminoimidazole ribotide (R04208, EC 6.3.3.1). Catalysed by phosphoribosylformylglycinamidine cyclo-ligase: purM (FRZ61_30730).
6) Aminoimidazole ribotide => 5-Carboxyamino-1-(5-phospho-D-ribosyl)imidazole. ATP + Aminoimidazole ribotide + HCO3- <=> ADP + Orthophosphate + 5-Carboxyamino-1-(5-phospho-D-ribosyl)imidazole (R07404, EC 6.3.4.18). Catalysed by 5-(carboxyamino)imidazole ribonucleotide synthase: purK (FRZ61_39880).
7) 5-Carboxyamino-1-(5-phospho-D-ribosyl)imidazole <=> 1-(5-Phospho-D-ribosyl)-5-amino-4-imidazolecarboxylate (R07405, EC 5.4.99.18). Catalysed by 5-(carboxyamino)imidazole ribonucleotide mutase: purE (FRZ61_39870).
8) 1-(5-Phospho-D-ribosyl)-5-amino-4-imidazolecarboxylate <=> 1-(5'-Phosphoribosyl)-5-amino-4-(N-succinocarboxamide)-imidazole. ATP + 1-(5-Phospho-D-ribosyl)-5-amino-4-imidazolecarboxylate + L-Aspartate <=> ADP + Orthophosphate + 1-(5'-Phosphoribosyl)-5-amino-4-(N-succinocarboxamide)-imidazole (R04591, EC 6.3.2.6). Catalysed by phosphoribosylaminoimidazole-succinocarboxamide synthase: purC2 (FRZ61_33810), purC (FRZ61_36120).
9) 1-(5'-Phosphoribosyl)-5-amino-4-(N-succinocarboxamide)-imidazole <=> 1-(5'-Phosphoribosyl)-5-amino-4-imidazolecarboxamide. 1-(5'-Phosphoribosyl)-5-amino-4-(N-succinocarboxamide)-imidazole <=> Fumarate + 1-(5'-Phosphoribosyl)-5-amino-4-imidazolecarboxamide (R04559, EC 4.3.2.2). Catalysed by adenylosuccinate lyase: FRZ61_36080.
10) 1-(5'-Phosphoribosyl)-5-amino-4-imidazolecarboxamide => 1-(5'-Phosphoribosyl)-5-formamido-4-imidazolecarboxamide. 10-Formyltetrahydrofolate + 1-(5'-Phosphoribosyl)-5-amino-4-imidazolecarboxamide <=> Tetrahydrofolate + 1-(5'-Phosphoribosyl)-5-formamido-4-imidazolecarboxamide (R04560, EC 2.1.2.3). Catalysed by phosphoribosylaminoimidazolecarboxamide formyltransferase / IMP cyclohydrolase: purH (FRZ61_51440).
11) 1-(5'-Phosphoribosyl)-5-formamido-4-imidazolecarboxamide <=> IMP. IMP + H2O <=> 1-(5'-Phosphoribosyl)-5-formamido-4-imidazolecarboxamide (R01127, EC 3.5.4.10). Catalysed by phosphoribosylaminoimidazolecarboxamide formyltransferase / IMP cyclohydrolase: purH.

Reaction sequence 2 (genes listed for only part of it):
1) AMP => IMP. Reaction R00181. No gene is listed for this step.
2) IMP => Inosine. IMP + H2O <=> Inosine + Orthophosphate (R01126, EC 3.1.3.5). Catalysed by 5'/3'-nucleotidase: surE (FRZ61_20520).
3) From the substrate of step 1: AMP => Adenosine. AMP + H2O <=> Adenosine + Orthophosphate (R00183, EC 3.1.3.5). Catalysed by 5'/3'-nucleotidase: surE.
4) Adenosine => Inosine. Adenosine + H2O <=> Inosine + Ammonia (R01560, EC 3.5.4.4). Catalysed by purine-nucleoside/S-methyl-5'-thioadenosine phosphorylase / adenosine deaminase: FRZ61_09510.
5) Inosine <=> Hypoxanthine. Inosine + Orthophosphate <=> Hypoxanthine + alpha-D-Ribose 1-phosphate (R01863, EC 2.4.2.1). Catalysed by purine-nucleoside/S-methyl-5'-thioadenosine phosphorylase / adenosine deaminase: FRZ61_09510.
6) Hypoxanthine => Xanthine. Hypoxanthine + NAD+ + H2O <=> Xanthine + NADH + H+ (R01768, EC 1.17.1.4). Catalysed by xanthine dehydrogenase YagR molybdenum-binding subunit: FRZ61_26040; xanthine dehydrogenase YagS FAD-binding subunit: FRZ61_26030; xanthine dehydrogenase YagT iron-sulfur-binding subunit: FRZ61_26020.
7) Xanthine => Urate. Xanthine + NAD+ + H2O <=> Urate + NADH + H+ (R02103, EC 1.17.1.4). Catalysed by xanthine dehydrogenase YagR molybdenum-binding subunit: FRZ61_26040; xanthine dehydrogenase YagS FAD-binding subunit: FRZ61_26030; xanthine dehydrogenase YagT iron-sulfur-binding subunit: FRZ61_26020.

Reaction sequence 3:
1) IMP => Xanthosine 5'-phosphate. IMP + NAD+ + H2O <=> Xanthosine 5'-phosphate + NADH + H+ (R01130, EC 1.1.1.205). Catalysed by IMP dehydrogenase: guaB (FRZ61_32880).
2) Xanthosine 5'-phosphate => GMP. ATP + Xanthosine 5'-phosphate + Ammonia <=> AMP + Diphosphate + GMP (R01230, EC 6.3.5.2). Catalysed by GMP synthase (glutamine-hydrolysing): FRZ61_04630, FRZ61_06890, guaA (FRZ61_16080), guaA (FRZ61_32820). Alternatively: ATP + Xanthosine 5'-phosphate + L-Glutamine + H2O <=> AMP + Diphosphate + GMP + L-Glutamate (R01231, EC 6.3.5.2). Catalysed by GMP synthase (glutamine-hydrolysing): FRZ61_04630, FRZ61_06890, guaA.
3) GMP <=> GDP. ATP + GMP <=> ADP + GDP (R00332, EC 2.7.4.8). Catalysed by guanylate kinase: gmk (FRZ61_30860).
4) GDP <=> GTP. ATP + GDP <=> ADP + GTP (R00330, EC 2.7.4.6). Catalysed by nucleoside-diphosphate kinase: ndk (FRZ61_30760).

Reaction sequence 4:
1) IMP => N6-(1,2-Dicarboxyethyl)-AMP. GTP + IMP + L-Aspartate <=> GDP + Orthophosphate + N6-(1,2-Dicarboxyethyl)-AMP (R01135, EC 6.3.4.4). Catalysed by adenylosuccinate synthase: purA (FRZ61_39160).
2) N6-(1,2-Dicarboxyethyl)-AMP => AMP. N6-(1,2-Dicarboxyethyl)-AMP <=> Fumarate + AMP (R01083, EC 4.3.2.2). Catalysed by adenylosuccinate lyase: FRZ61_36080.
3) AMP <=> ADP. ATP + AMP <=> 2 ADP (R00127, EC 2.7.4.3). Catalysed by adenylate kinase: adk (FRZ61_18340).
4) ADP <=> ATP. ATP + NDP <=> ADP + Nucleoside triphosphate (R00331, EC 2.7.4.6). Catalysed by nucleoside-diphosphate kinase: ndk.

Reaction sequence 5:
1) ADP => dADP. dADP + Thioredoxin disulfide + H2O <=> Thioredoxin + ADP (R02017, EC 1.17.4.1). Catalysed by ribonucleoside-diphosphate reductase alpha chain: FRZ61_14130, FRZ61_44460.
2) dADP <=> dATP. ATP + dADP <=> ADP + dATP (R01137, EC 2.7.4.6). Catalysed by nucleoside-diphosphate kinase: ndk.
3) New starting compound: GDP => dGDP. dGDP + Thioredoxin disulfide + H2O <=> GDP + Thioredoxin (R02019, EC 1.17.4.1). Catalysed by ribonucleoside-diphosphate reductase alpha chain: FRZ61_14130, FRZ61_44460.
4) dGDP <=> dGTP. ATP + dGDP <=> ADP + dGTP (R01857, EC 2.7.4.6). Catalysed by nucleoside-diphosphate kinase: ndk.
5) New starting compound: CDP => dCDP. dCDP + Thioredoxin disulfide + H2O <=> Thioredoxin + CDP (R02024, EC 1.17.4.1). Catalysed by ribonucleoside-diphosphate reductase alpha chain: FRZ61_14130, FRZ61_44460.
6) dCDP => dCTP. ATP + dCDP <=> ADP + dCTP (R02326, EC 2.7.4.6). Catalysed by nucleoside-diphosphate kinase: ndk.
7) New starting compound: UDP => dUDP. dUDP + Thioredoxin disulfide + H2O <=> Thioredoxin + UDP (R02018, EC 1.17.4.1). Catalysed by ribonucleoside-diphosphate reductase alpha chain: FRZ61_14130, FRZ61_44460.
8) dUDP => dUTP. ATP + dUDP <=> ADP + dUTP (R02331, EC 2.7.4.6). Catalysed by nucleoside-diphosphate kinase: ndk.

Reaction sequence 6 (genes listed for only part of it):
1) GMP => Guanosine. GMP + H2O <=> Guanosine + Orthophosphate (R01227, EC 3.1.3.5). Catalysed by 5'/3'-nucleotidase: surE.
2) Guanosine <=> Guanine. Guanosine + Orthophosphate <=> Guanine + alpha-D-Ribose 1-phosphate (R02147, EC 2.4.2.1). Catalysed by purine-nucleoside/S-methyl-5'-thioadenosine phosphorylase / adenosine deaminase: FRZ61_09510.
3) Guanine => Xanthine. Reaction R01676. No gene is listed for this step.
4) Xanthine => Urate. Reaction R02103 (FRZ61_26040, FRZ61_26030, FRZ61_26020), as in step 7 of reaction sequence 2.

Further reactions:
D-Ribose 5-phosphate => 5-Phospho-alpha-D-ribose 1-diphosphate. ATP + D-Ribose 5-phosphate <=> AMP + 5-Phospho-alpha-D-ribose 1-diphosphate (R01049, EC 2.7.6.1). Catalysed by ribose-phosphate pyrophosphokinase: prs (FRZ61_09480).
1-(5'-Phosphoribosyl)-5-amino-4-imidazolecarboxamide <=> 5-Amino-4-imidazolecarboxyamide. 1-(5'-Phosphoribosyl)-5-amino-4-imidazolecarboxamide + Diphosphate <=> 5-Amino-4-imidazolecarboxyamide + 5-Phospho-alpha-D-ribose 1-diphosphate (R04378, EC 2.4.2.7). Catalysed by adenine phosphoribosyltransferase: apt (FRZ61_12920).
AMP => Adenine. AMP + H2O <=> Adenine + D-Ribose 5-phosphate (R00182, EC 3.2.2.4). Catalysed by AMP nucleosidase: amn (FRZ61_11070).
Adenine => Hypoxanthine. Adenine + H2O <=> Hypoxanthine + Ammonia (R01244, EC 3.5.4.2). Catalysed by adenine deaminase: FRZ61_15640.
dAMP <=> dADP. ATP + dAMP <=> ADP + dADP (R01547, EC 2.7.4.3). Catalysed by adenylate kinase: adk.
dAMP <=> Deoxyadenosine. dAMP + H2O <=> Deoxyadenosine + Orthophosphate (R02088, EC 3.1.3.5). Catalysed by 5'/3'-nucleotidase: surE.
AMP <=> Adenine. AMP + Diphosphate <=> Adenine + 5-Phospho-alpha-D-ribose 1-diphosphate (R00190, EC 2.4.2.7). Catalysed by adenine phosphoribosyltransferase: apt.
Adenosine <=> Adenine. Adenosine + Orthophosphate <=> Adenine + alpha-D-Ribose 1-phosphate (R01561, EC 2.4.2.1). Catalysed by purine-nucleoside/S-methyl-5'-thioadenosine phosphorylase / adenosine deaminase: FRZ61_09510.
Xanthine => Xanthosine 5'-phosphate. Xanthosine 5'-phosphate + Diphosphate <=> Xanthine + 5-Phospho-alpha-D-ribose 1-diphosphate (R02142, EC 2.4.2.22). Catalysed by xanthine phosphoribosyltransferase: gpt (FRZ61_05350).
Xanthosine 5'-phosphate => Xanthosine. Xanthosine 5'-phosphate + H2O <=> Xanthosine + Orthophosphate (R02719, EC 3.1.3.5). Catalysed by 5'/3'-nucleotidase: surE.
(S)-Allantoin <=> (R)(-)-Allantoin (R03925, EC 5.1.99.3). Catalysed by allantoin racemase: FRZ61_51870.
(S)-Ureidoglycolate <=> Urea + Glyoxylate. (S)-Ureidoglycolate <=> Glyoxylate + Urea (R00776, EC 4.3.2.3). Catalysed by ureidoglycolate lyase: FRZ61_40790.
Urea => HCO3- + Ammonia. Urea + 2 H2O <=> HCO3- + 2 Ammonia (R13420, EC 3.5.1.5). Catalysed by urease subunit alpha: ureC (FRZ61_27890); urease subunit beta: ureB (FRZ61_27900); urease subunit gamma: ureA (FRZ61_27910).
Carbamoyl phosphate => HCO3- + Ammonia. ATP + Ammonia + HCO3- <=> ADP + Carbamoyl phosphate + H2O (R00150, EC 2.7.2.2). Catalysed by carbamate kinase: FRZ61_28330.
ATP => AMP. ATP + H2O <=> AMP + Diphosphate (R00087, EC 3.6.1.9). Catalysed by nucleoside triphosphate diphosphatase: FRZ61_22210.
ATP => 3',5'-Cyclic AMP. ATP <=> 3',5'-Cyclic AMP + Diphosphate (R00089, EC 4.6.1.1). Catalysed by adenylate cyclase: FRZ61_04230, FRZ61_06020, cyaG2 (FRZ61_07320), FRZ61_07340, FRZ61_07500, FRZ61_15450, FRZ61_19030, cya3 (FRZ61_20770), FRZ61_24950, FRZ61_24960, FRZ61_48070, FRZ61_48620, FRZ61_51330, FRZ61_52310, FRZ61_52320.
3',5'-Cyclic AMP => AMP. 3',5'-Cyclic AMP + H2O <=> AMP (R00191, EC 3.1.4.53). Catalysed by 3',5'-cyclic-AMP phosphodiesterase: cpdA (FRZ61_12880).
Guanine => GMP. GMP + Diphosphate <=> Guanine + 5-Phospho-alpha-D-ribose 1-diphosphate (R01229, EC 2.4.2.22). Catalysed by xanthine phosphoribosyltransferase: gpt.
dGTP => dGMP. dGTP + H2O <=> dGMP + Diphosphate (R01855, EC 3.6.1.-). Catalysed by XTP/dITP diphosphohydrolase: FRZ61_49710.
dGMP <=> Deoxyguanosine. dGMP + H2O <=> Deoxyguanosine + Orthophosphate (R01968, EC 3.1.3.5). Catalysed by 5'/3'-nucleotidase: surE.
dGMP <=> dGDP. ATP + dGMP <=> ADP + dGDP (R02090, EC 2.7.4.8). Catalysed by guanylate kinase: gmk.
N6-Succino-2-amino-2'-deoxyadenylate => dZMP. N6-Succino-2-amino-2'-deoxyadenylate <=> dZMP + Fumarate (R12851, EC 4.3.2.2). Catalysed by adenylosuccinate lyase: FRZ61_36080.
dZMP => dZDP. dZMP + ATP <=> dZDP + ADP (R12852, EC 2.7.4.8). Catalysed by guanylate kinase: gmk.
dZDP => dZTP. dZDP + ATP <=> dZTP + ADP (R12853, EC 2.7.4.6). Catalysed by nucleoside-diphosphate kinase: ndk.
dGTP => Deoxyguanosine. dGTP + H2O <=> Deoxyguanosine + Triphosphate (R01856, EC 3.1.5.1). Catalysed by dGTPase: FRZ61_20410.
GTP => GMP. GTP + H2O <=> GMP + Diphosphate (R00426, EC 3.6.1.9). Catalysed by nucleoside triphosphate diphosphatase: FRZ61_22210.
GTP => Guanosine 3'-diphosphate 5'-triphosphate. ATP + GTP <=> AMP + Guanosine 3'-diphosphate 5'-triphosphate (R00429, EC 2.7.6.5). Catalysed by GTP diphosphokinase / guanosine-3',5'-bis(diphosphate) 3'-diphosphatase: FRZ61_27020.
Guanosine 3'-diphosphate 5'-triphosphate <=> Guanosine 3',5'-bis(diphosphate). Guanosine 3'-diphosphate 5'-triphosphate + H2O <=> Guanosine 3',5'-bis(diphosphate) + Orthophosphate (R03409, EC 3.6.1.11, 3.6.1.40). Catalysed by exopolyphosphatase / guanosine-5'-triphosphate,3'-diphosphate pyrophosphatase: FRZ61_30640, FRZ61_32910.
Guanosine 3',5'-bis(diphosphate) <=> GDP. Guanosine 3',5'-bis(diphosphate) + H2O <=> GDP + Diphosphate (R00336, EC 3.1.7.2). Catalysed by GTP diphosphokinase / guanosine-3',5'-bis(diphosphate) 3'-diphosphatase: FRZ61_27020.
GTP => 3',5'-Cyclic GMP. GTP <=> 3',5'-Cyclic GMP + Diphosphate (R00434, EC 4.6.1.1). Catalysed by adenylate cyclase: FRZ61_04230, FRZ61_06020, cyaG2, FRZ61_07340, FRZ61_07500, FRZ61_15450, FRZ61_19030, cya3, FRZ61_24950, FRZ61_24960, FRZ61_48070, FRZ61_48620, FRZ61_51330, FRZ61_52310, FRZ61_52320.
IDP <=> ITP. ATP + IDP <=> ADP + ITP (R00722, EC 2.7.4.6). Catalysed by nucleoside-diphosphate kinase: ndk.
ITP => IMP. ITP + H2O <=> IMP + Diphosphate (R00720, EC 3.6.1.66). Catalysed by XTP/dITP diphosphohydrolase: FRZ61_49710; nucleoside triphosphate diphosphatase: FRZ61_22210.
ADP-ribose => D-Ribose 5-phosphate. ADP-ribose + H2O <=> AMP + D-Ribose 5-phosphate (R01054, EC 3.6.1.13, 3.6.1.-). Catalysed by ADP-ribose diphosphatase: aspP (FRZ61_23790).
XTP => Xanthosine 5'-phosphate. XTP + H2O <=> Xanthosine 5'-phosphate + Diphosphate (R02720, EC 3.6.1.66). Catalysed by XTP/dITP diphosphohydrolase: FRZ61_49710.
dIDP <=> dITP. ATP + dIDP <=> ADP + dITP (R03530, EC 2.7.4.6). Catalysed by nucleoside-diphosphate kinase: ndk.
dITP => 2'-Deoxyinosine 5'-phosphate. dITP + H2O <=> 2'-Deoxyinosine 5'-phosphate + Diphosphate (R03531, EC 3.6.1.66). Catalysed by XTP/dITP diphosphohydrolase: FRZ61_49710.
2',3'-Cyclic AMP => 3'-AMP. 2',3'-Cyclic AMP + H2O <=> 3'-AMP (R03537, EC 3.1.4.16). Catalysed by 2',3'-cyclic-nucleotide 2'-phosphodiesterase: FRZ61_39470.
3'-AMP => Adenosine. 3'-AMP + H2O <=> Adenosine + Orthophosphate (R01562, EC 3.1.3.6). Catalysed by 5'/3'-nucleotidase: surE.
2',3'-Cyclic GMP => Guanosine 3'-phosphate. 2',3'-Cyclic GMP + H2O <=> Guanosine 3'-phosphate (R05135, EC 3.1.4.16). Catalysed by 2',3'-cyclic-nucleotide 2'-phosphodiesterase: FRZ61_39470.
Guanosine 3'-phosphate => Guanosine. Guanosine 3'-phosphate + H2O <=> Guanosine + Orthophosphate (R02148, EC 3.1.3.6). Catalysed by 5'/3'-nucleotidase: surE.
Sulfate => Adenylyl sulfate. ATP + Sulfate <=> Diphosphate + Adenylyl sulfate (R00529, EC 2.7.7.4). Catalysed by bifunctional enzyme CysN/CysC: nodQ (FRZ61_27160); sulfate adenylyltransferase subunit 2: cysD (FRZ61_27170).
Adenylyl sulfate => 3'-Phosphoadenylyl sulfate. ATP + Adenylyl sulfate <=> ADP + 3'-Phosphoadenylyl sulfate (R00509, EC 2.7.1.25). Catalysed by bifunctional enzyme CysN/CysC: nodQ.

The pathway described above: Purine metabolism - Hypericibacter adhaerens
KEGG pathway hadh00230
Class: Metabolism > Nucleotide metabolism

Modules complete in this genome:
De novo purine biosynthesis, PRPP + glutamine => IMP (M00048)
Adenine ribonucleotide biosynthesis, IMP => ADP,ATP (M00049)
Guanine ribonucleotide biosynthesis, IMP => GDP,GTP (M00050)
PRPP biosynthesis, ribose-5P => PRPP (M00005)
Adenine ribonucleotide degradation, AMP => Urate (M00958)
